Lipoprotein biosynthesis (N-acyl transfer) in Cryobacterium mannosilyticum

Class: Protein modification. Proteins placed by automatic annotation (unreviewed entries).

Member: apolipoprotein N-acyltransferase (EC 2.3.1.269). Genes: lnt (E3O32_03740, A0A4R8WC40), lnt (E3O32_01970, A0A4V3IDR7)
  N-terminal S-1,2-diacyl-sn-glyceryl-L-cysteinyl-[lipoprotein] + a glycerophospholipid = N-acyl-S-1,2-diacyl-sn-glyceryl-L-cysteinyl-[lipoprotein] + a 2-acyl-sn-glycero-3-phospholipid + H(+) [RHEA:48228]
